One subsystem of AGORA2 Streptococcus thermophilus ND03, a genome-scale metabolic model of Streptococcus thermophilus ND03, version 2.01: 27 reactions and 30 genes.

1. 4-amino-4-deoxychorismate synthase, EC 2.6.1.85
   chorismate + L-glutamine => 4-amino-4-deoxychorismate + L-glutamate  (cytosol)
   Genes: 767463.3.1618_21.peg or 767463.3.808_22.peg
   MetaNetX MNXR30623

2. 4-aminobenzoate synthase, EC 4.1.3.38
   4-amino-4-deoxychorismate => 4-Aminobenzoate + H+ + Pyruvate  (cytosol)
   Genes: 767463.3.808_22.peg
   MetaNetX MNXR467

3. dihydropteroate synthase, EC 2.5.1.15
   2-Amino-4-hydroxy-6-hydroxymethyl-7,8-dihydropteridine + 4-Aminobenzoate => Dihydropteroate + H2O  (cytosol)
   Genes: (folP [WP_002953386.1] or STND_RS07305) or WP_011680947.1
   MetaNetX MNXR1587

4. dihydrofolate synthase, EC 6.3.2.12
   ATP + Dihydropteroate + L-glutamate => ADP + 7,8-Dihydrofolate + H+ + phosphate  (cytosol)
   Genes: 767463.3.1569_11_19.peg or 767463.3.440_11_19.peg
   MetaNetX MNXR32670

5. dihydrofolate reductase, EC 1.5.1.3
   7,8-Dihydrofolate + NADP+ <=> Folate + NADPH  (cytosol)
   Genes: STND_RS03005 or WP_002950147.1
   MetaNetX MNXR2269

6. Dihydrofolate Reductase, EC 1.5.1.3
   7,8-Dihydrofolate + H+ + NADPH <=> NADP+ + 5,6,7,8-Tetrahydrofolate  (cytosol)
   Genes: 767463.3.619_12.peg
   Rhea 15012; KEGG R00939; MetaNetX MNXR97401

7. 5-Formyltetrahydrofolate:L-glutamate N-formiminotransferase
   5-formyltetrahydrofolate(2-) + L-glutamate <=> H+ + N-Formyl-L-glutamate + 5,6,7,8-Tetrahydrofolate  (cytosol)
   Genes: WP_014608534.1 or STND_RS06760

8. TetrahydrofolateL-glutamate gamma-ligase (ADP-forming), EC 6.3.2.17
   ATP + L-glutamate + 5,6,7,8-Tetrahydrofolate => ADP + H+ + phosphate + Tetrahydrofolyl-[Glu](2)  (cytosol)
   Genes: 767463.3.1569_11_19.peg or 767463.3.440_11_19.peg
   MetaNetX MNXR82872

9. Formate-Tetrahydrofolate Ligase, EC 6.3.2.17
   ATP + Formate + 5,6,7,8-Tetrahydrofolate => 10-Formyltetrahydrofolate + ADP + phosphate  (cytosol)
   Genes: STND_RS04005 or WP_011681048.1
   MetaNetX MNXR2319

10. Folylpolyglutamate Synthetase (10Fthf), EC 6.3.2.17
   10-Formyltetrahydrofolate + ATP + 4 L-glutamate => 10-formyltetrahydrofolate-[Glu](5) + ADP + 3 H2O + H+ + phosphate  (cytosol)
   Genes: (WP_014608016.1 or STND_RS07320 or STND_RS02195) and (STND_RS07320 or WP_011681484.1 or STND_RS02195)
   MetaNetX MNXR81305

11. Methenyltetrahydrofolate Cyclohydrolase, EC 3.5.4.9
   H2O + 5,10-Methenyltetrahydrofolate <=> 10-Formyltetrahydrofolate + H+  (cytosol)
   Genes: (WP_011681048.1 or STND_RS04005) or (STND_RS03190 and STND_RS03190)
   Rhea 23703; KEGG R01655; MetaNetX MNXR101748

12. Glutamate formiminotransferase (EC 2.1.2.5) @ Glutamate formyltransferase
   5-Formiminotetrahydrofolate + L-glutamate <=> N-Formimidoyl-L-glutamate + H+ + 5,6,7,8-Tetrahydrofolate  (cytosol)
   Genes: STND_RS06760 or WP_014608534.1
   MetaNetX MNXR32839

13. Glycine Cleavage System, EC 2.1.2.10
   Glycine + NAD+ + 5,6,7,8-Tetrahydrofolate => CO2 + 5,10-Methylenetetrahydrofolate + NADH + Ammonium  (cytosol)
   Genes: purN [WP_011225263.1] or STND_RS00260
   MetaNetX MNXR83036

14. methylenetetrahydrofolate reductase NADPH2, EC 1.5.1.20
   5-Methyltetrahydrofolate + NADP+ <=> 2 H+ + 5,10-Methylenetetrahydrofolate + NADPH  (cytosol)
   Genes: STND_RS03980
   MetaNetX MNXR3645

15. Methylenetetrahydrofolate Dehydrogenase (NADP), EC 1.5.1.5
   5,10-Methylenetetrahydrofolate + NADP+ <=> 5,10-Methenyltetrahydrofolate + NADPH  (cytosol)
   Genes: STND_RS03190 and STND_RS03190
   Rhea 22815; KEGG R01220; MetaNetX MNXR101749

16. aminomethyltransferase
   5-formyltetrahydrofolate(2-) + H+ <=> H2O + 5,10-Methenyltetrahydrofolate  (cytosol)
   Genes: STND_RS00260 or purN [WP_011225263.1]
   MetaNetX MNXR2272

17. rxn03005
   N2-Formyl-N1-(5-phospho-D-ribosyl)glycinamide + 2 H+ + 5,6,7,8-Tetrahydrofolate <=> N1-(5-Phospho-D-ribosyl)glycinamide + H2O + 5,10-Methenyltetrahydrofolate  (cytosol)
   Genes: purN [WP_011225263.1] or STND_RS00260

18. dihydropteroate synthase, EC 2.5.1.15
   2-Amino-4-hydroxy-6-hydroxymethyl-7,8-dihydropteridine diphosphate + 4-Aminobenzoate => Dihydropteroate + Diphosphate  (cytosol)
   Genes: 767463.3.1566.peg
   MetaNetX MNXR69004

19. alkaline phosphatase (Dihydroneopterin), EC 3.1.3.1
   7,8-dihydroneopterin 3-triphosphate(4-) + 3 H2O => Dihydroneopterin + 2 H+ + 3 phosphate  (cytosol)
   Genes: WP_002947233.1
   MetaNetX MNXR603

20. dihydroneopterin aldolase, EC 4.1.2.25
   Dihydroneopterin => 2-Amino-4-hydroxy-6-hydroxymethyl-7,8-dihydropteridine + glycolaldehyde  (cytosol)
   Genes: 767463.3.1564_7.peg
   MetaNetX MNXR1567

21. 2-amino-4-hydroxy-6-hydroxymethyldihydropteridine diphosphokinase, EC 2.7.6.3
   2-Amino-4-hydroxy-6-hydroxymethyl-7,8-dihydropteridine + ATP => 2-Amino-4-hydroxy-6-hydroxymethyl-7,8-dihydropteridine diphosphate + AMP + H+  (cytosol)
   Genes: 767463.3.1563.peg
   MetaNetX MNXR55638

22. Meso-diaminopimelate D-dehydrogenase, EC 1.4.1.16
   meso-2,6-Diaminoheptanedioate + H2O + NADP+ <=> H+ + L-2-Amino-6-oxopimelate + NADPH + Ammonium  (cytosol)
   Genes: 767463.3.272.peg
   MetaNetX MNXR93769

23. 5-Formethyltetrahydrofolate Cyclo-Ligase, EC 6.3.3.2
   5-formyltetrahydrofolate(2-) + ATP => ADP + 5,10-Methenyltetrahydrofolate + phosphate  (cytosol)
   Genes: WP_014608730.1 or STND_RS08720
   Rhea 10491; KEGG R02301; MetaNetX MNXR99668

24. GTP 7, 8-8, 9-Dihydrolase, EC 3.5.4.16
   GTP + H2O => Formamidopyrimidine nucleoside triphosphate  (cytosol)
   Genes: STND_RS07310
   MetaNetX MNXR2834

25. Formamidopyrimidine Nucleoside Triphosphate 7, 8-8, 9-Dihydrolase, EC 3.5.4.16
   Formamidopyrimidine nucleoside triphosphate + H2O => 2,5-Diaminopyrimidine nucleoside triphosphate + Formate + H+  (cytosol)
   Genes: STND_RS07310
   MetaNetX MNXR85297

26. GTP 7, 8-8, 9-Dihydrolase, EC 3.5.4.16
   2,5-Diaminopyrimidine nucleoside triphosphate => 2,5-Diamino-6-(5-triphosphoryl-3,4-trihydroxy-2-oxopentyl)- amino-4-oxopyrimidine  (cytosol)
   Genes: STND_RS07310
   MetaNetX MNXR74388

27. 2-Amino-4-Hydroxy-6- (Erythro-1, 2, 3-Trihydroxypropyl) Dihydropteridine Triphosphate 7, 8-8, 9-Dihydrolase, EC 3.5.4.16
   7,8-dihydroneopterin 3-triphosphate(4-) + H2O => 2,5-Diamino-6-(5-triphosphoryl-3,4-trihydroxy-2-oxopentyl)- amino-4-oxopyrimidine  (cytosol)
   Genes: STND_RS07310
   MetaNetX MNXR74304

Subsystem: Folate metabolism